Amino sugar and nucleotide sugar metabolism - Mycetomoellerius zeteki
KEGG pathway mzt00520
Organism: Mycetomoellerius zeteki (Eukaryotes > Animals > Insects > Hymenoptera)
The steps and any description are KEGG's general ones. This genome's genes are matched to them by orthology.
Only part of this genome's gene assignments is listed here.
Class: Metabolism > Glycan biosynthesis and metabolism

UDP-GlcNAc biosynthesis, eukaryotes, Fru-6P => UDP-GlcNAc (module M00892, complete in this genome)
1) D-Fructose 6-phosphate => D-Glucosamine 6-phosphate. L-Glutamine + D-Fructose 6-phosphate <=> L-Glutamate + D-Glucosamine 6-phosphate (R00768, EC 2.6.1.16). Catalysed by glutamine---fructose-6-phosphate transaminase (isomerizing): 108725355.
2) D-Glucosamine 6-phosphate => N-Acetyl-D-glucosamine 6-phosphate. Acetyl-CoA + D-Glucosamine 6-phosphate <=> CoA + N-Acetyl-D-glucosamine 6-phosphate (R02058, EC 2.3.1.4). Catalysed by glucosamine-phosphate N-acetyltransferase: Gnpnat (108728410).
3) N-Acetyl-D-glucosamine 6-phosphate <=> N-Acetyl-alpha-D-glucosamine 1-phosphate (R08193, EC 5.4.2.3). Catalysed by phosphoacetylglucosamine mutase: nst (108730596).
4) N-Acetyl-alpha-D-glucosamine 1-phosphate => UDP-N-acetyl-alpha-D-glucosamine. UTP + N-Acetyl-alpha-D-glucosamine 1-phosphate <=> Diphosphate + UDP-N-acetyl-alpha-D-glucosamine (R00416, EC 2.7.7.23). Catalysed by UDP-N-acetylglucosamine/UDP-N-acetylgalactosamine diphosphorylase: mmy (108722937).

UDP-Glc biosynthesis, Glc => UDP-Glc (module M00549, complete in this genome)
1) alpha-D-Glucose => alpha-D-Glucose 6-phosphate. ATP + alpha-D-Glucose <=> ADP + alpha-D-Glucose 6-phosphate (R01786, EC 2.7.1.1). Catalysed by hexokinase: 108726340, Hex-A (108730921).
2) alpha-D-Glucose 6-phosphate <=> D-Glucose 1-phosphate. D-Glucose 1-phosphate <=> alpha-D-Glucose 6-phosphate (R00959, EC 5.4.2.2). Catalysed by phosphoglucomutase: Pgm1 (108725954); phosphoglucomutase / phosphopentomutase: Pgm2a (108730691).
3) D-Glucose 1-phosphate <=> UDP-glucose. UTP + D-Glucose 1-phosphate <=> Diphosphate + UDP-glucose (R00289, EC 2.7.7.9). Catalysed by UTP--glucose-1-phosphate uridylyltransferase: UGP (108720365).

GDP-Man biosynthesis, Man => GDP-Man (module M01015, complete in this genome)
1) D-Mannose => D-Mannose 6-phosphate. ATP + D-Mannose <=> ADP + D-Mannose 6-phosphate (R01326, EC 2.7.1.1). Catalysed by hexokinase: 108726340, Hex-A.
2) D-Mannose 6-phosphate <=> D-Mannose 1-phosphate (R01818, EC 5.4.2.8). Catalysed by phosphomannomutase: Pmm2 (108721813).
3) D-Mannose 1-phosphate <=> GDP-mannose. GTP + D-Mannose 1-phosphate <=> Diphosphate + GDP-mannose (R00885, EC 2.7.7.13). Catalysed by mannose-1-phosphate guanylyltransferase: Gmppb (108723048), Gmppa (108724216).

UDP-Gal biosynthesis, Gal => UDP-Gal (module M00554, complete in this genome)
1) alpha-D-Galactose => alpha-D-Galactose 1-phosphate. ATP + alpha-D-Galactose <=> ADP + alpha-D-Galactose 1-phosphate (R01092, EC 2.7.1.6). Catalysed by galactokinase: 108727847.
2) alpha-D-Galactose 1-phosphate <=> UDP-alpha-D-galactose. UDP-glucose + alpha-D-Galactose 1-phosphate <=> D-Glucose 1-phosphate + UDP-alpha-D-galactose (R00955, EC 2.7.7.12). Catalysed by UDPglucose--hexose-1-phosphate uridylyltransferase: Galt (108731039).

UDP-Xyl/L-Ara biosynthesis, UDP-Glc => UDP-Xyl => UDP-L-Ala (module M00997, partly present)
1) UDP-glucose => UDP-glucuronate. UDP-glucose + H2O + 2 NAD+ <=> UDP-glucuronate + 2 NADH + 2 H+ (R00286, EC 1.1.1.22). Catalysed by UDPglucose 6-dehydrogenase: sgl (108726371).
2) UDP-glucuronate => UDP-D-xylose. UDP-glucuronate <=> UDP-D-xylose + CO2 (R01384, EC 4.1.1.35). Catalysed by UDP-glucuronate decarboxylase: Uxs (108724549).
3) UDP-D-xylose <=> UDP-L-arabinose. Reaction R01473.

Further reactions
* N-Acetyl-alpha-D-galactosamine 1-phosphate <=> UDP-N-acetyl-D-galactosamine. UTP + N-Acetyl-alpha-D-galactosamine 1-phosphate <=> Diphosphate + UDP-N-acetyl-D-galactosamine (R10183, EC 2.7.7.83). Catalysed by UDP-N-acetylglucosamine/UDP-N-acetylgalactosamine diphosphorylase: mmy.
* N-Acetyl-D-glucosamine => N-Acetyl-D-glucosamine 6-phosphate. ATP + N-Acetyl-D-glucosamine <=> ADP + N-Acetyl-D-glucosamine 6-phosphate (R01201, EC 2.7.1.59). Catalysed by N-acetylglucosamine kinase: Nagk (108728573).
* D-Fructose 6-phosphate <=> D-Mannose 6-phosphate. D-Mannose 6-phosphate <=> D-Fructose 6-phosphate (R00772, EC 5.3.1.8). Catalysed by mannose-6-phosphate isomerase: 108722690.
* UDP-glucose <=> UDP-alpha-D-galactose (R00291, EC 5.1.3.2). Catalysed by UDP-glucose 4-epimerase: Gale (108725345), 108732091.
* UDP-N-acetyl-alpha-D-glucosamine => Chitin. UDP-N-acetyl-alpha-D-glucosamine + Chitin <=> UDP + Chitin (R02335, EC 2.4.1.16). Catalysed by chitin synthase: kkv (108724914).
* N-Acetyl-D-glucosamine 6-phosphate => D-Glucosamine 6-phosphate. N-Acetyl-D-glucosamine 6-phosphate + H2O <=> D-Glucosamine 6-phosphate + Acetate (R02059, EC 3.5.1.25). Catalysed by N-acetylglucosamine-6-phosphate deacetylase: 108720453.
* D-Glucosamine => D-Glucosamine 6-phosphate. ATP + D-Glucosamine <=> ADP + D-Glucosamine 6-phosphate (R01961, EC 2.7.1.1). Catalysed by hexokinase: 108726340, Hex-A.
* Chitobiose => N-Acetyl-D-glucosamine. Chitobiose + H2O <=> 2 N-Acetyl-D-glucosamine (R00022, EC 3.2.1.52). Catalysed by hexosaminidase: Hexo1 (108730120).
* alpha-D-Glucose 6-phosphate <=> beta-D-Fructose 6-phosphate (R02740, EC 5.3.1.9). Catalysed by glucose-6-phosphate isomerase: Pgi (108723117).
* alpha-D-Glucose 6-phosphate <=> D-Fructose 6-phosphate (R13199, EC 5.3.1.9). Catalysed by glucose-6-phosphate isomerase: Pgi.
* D-Fructose => D-Fructose 6-phosphate. ATP + D-Fructose <=> ADP + D-Fructose 6-phosphate (R00760, EC 2.7.1.1). Catalysed by hexokinase: 108726340, Hex-A.
* N-Acetyl-D-galactosamine => N-Acetyl-alpha-D-galactosamine 1-phosphate. N-Acetyl-D-galactosamine + ATP <=> N-Acetyl-alpha-D-galactosamine 1-phosphate + ADP (R08967, EC 2.7.1.157). Catalysed by N-acetylgalactosamine kinase: Galk (108728805).

Modules complete in this genome
* UDP-Glc biosynthesis, Glc => UDP-Glc (M00549)
* UDP-Gal biosynthesis, Gal => UDP-Gal (M00554)
* UDP-GlcNAc biosynthesis, eukaryotes, Fru-6P => UDP-GlcNAc (M00892)
* UDP-GlcNAc biosynthesis, GlcNAc => UDP-GlcNAc (M01003)
* GDP-Man biosynthesis, Man => GDP-Man (M01015)
* GDP-Man biosynthesis, Fru-6P => GDP-Man (M01000)
